One subsystem of ecModel (Yeast-Species-GEMs, ec_Zygosaccharomyces_rouxii_GEM), a genome-scale metabolic model of Zygosaccharomyces rouxii: 572 reactions and 23 genes (part 3 of 5).

209. PE (1-18:1, 2-18:1) diacylglycerol (1-16:1, 2-18:1) acyltransferase, ER membrane, EC 2.3.1.158
   diglyceride (1-16:1, 2-18:1) + phosphatidylethanolamine (1-18:1, 2-18:1) → triglyceride (1-16:1, 2-18:1, 3-18:1) + 1-acylglycerophosphoethanolamine (18:1)  (endoplasmic reticulum membrane)
   Genes: C5DT49_ZYGRC

210. PC (1-16:0, 2-18:1) diacylglycerol (1-16:1, 2-18:1) acyltransferase, ER membrane (reversible), EC 2.3.1.158
   triglyceride (1-16:1, 2-18:1, 3-18:1) + 1-acylglycerophosphocholine (16:0) → diglyceride (1-16:1, 2-18:1) + phosphatidylcholine (1-16:0, 2-18:1)  (endoplasmic reticulum membrane)
   Genes: C5DT49_ZYGRC

211. PC (1-16:0, 2-16:1) diacylglycerol (1-16:1, 2-18:1) acyltransferase, ER membrane, EC 2.3.1.158
   diglyceride (1-16:1, 2-18:1) + phosphatidylcholine (1-16:0, 2-16:1) → triglyceride (1-16:1, 2-18:1, 3-16:1) + 1-acylglycerophosphocholine (16:0)  (endoplasmic reticulum membrane)
   Genes: C5DT49_ZYGRC

212. PC (1-18:0, 2-16:1) diacylglycerol (1-16:1, 2-18:1) acyltransferase, ER membrane (reversible), EC 2.3.1.158
   triglyceride (1-16:1, 2-18:1, 3-16:1) + 1-acylglycerophosphocholine (18:0) → diglyceride (1-16:1, 2-18:1) + phosphatidylcholine (1-18:0, 2-16:1)  (endoplasmic reticulum membrane)
   Genes: C5DT49_ZYGRC

213. PC (1-16:1, 2-16:1) diacylglycerol (1-16:1, 2-18:1) acyltransferase, ER membrane, EC 2.3.1.158
   diglyceride (1-16:1, 2-18:1) + phosphatidylcholine (1-16:1, 2-16:1) → triglyceride (1-16:1, 2-18:1, 3-16:1) + 1-acylglycerophosphocholine (16:1)  (endoplasmic reticulum membrane)
   Genes: C5DT49_ZYGRC

214. PC (1-18:1, 2-16:1) diacylglycerol (1-16:1, 2-18:1) acyltransferase, ER membrane (reversible), EC 2.3.1.158
   triglyceride (1-16:1, 2-18:1, 3-16:1) + 1-acylglycerophosphocholine (18:1) → diglyceride (1-16:1, 2-18:1) + phosphatidylcholine (1-18:1, 2-16:1)  (endoplasmic reticulum membrane)
   Genes: C5DT49_ZYGRC

215. PC (1-18:0, 2-16:1) diacylglycerol (1-16:1, 2-18:1) acyltransferase, ER membrane, EC 2.3.1.158
   diglyceride (1-16:1, 2-18:1) + phosphatidylcholine (1-18:0, 2-16:1) → triglyceride (1-16:1, 2-18:1, 3-16:1) + 1-acylglycerophosphocholine (18:0)  (endoplasmic reticulum membrane)
   Genes: C5DT49_ZYGRC

216. PC (1-18:0, 2-18:1) diacylglycerol (1-16:1, 2-18:1) acyltransferase, ER membrane (reversible), EC 2.3.1.158
   triglyceride (1-16:1, 2-18:1, 3-18:1) + 1-acylglycerophosphocholine (18:0) → diglyceride (1-16:1, 2-18:1) + phosphatidylcholine (1-18:0, 2-18:1)  (endoplasmic reticulum membrane)
   Genes: C5DT49_ZYGRC

217. PC (1-18:1, 2-16:1) diacylglycerol (1-16:1, 2-18:1) acyltransferase, ER membrane, EC 2.3.1.158
   diglyceride (1-16:1, 2-18:1) + phosphatidylcholine (1-18:1, 2-16:1) → triglyceride (1-16:1, 2-18:1, 3-16:1) + 1-acylglycerophosphocholine (18:1)  (endoplasmic reticulum membrane)
   Genes: C5DT49_ZYGRC

218. PC (1-18:1, 2-18:1) diacylglycerol (1-16:1, 2-18:1) acyltransferase, ER membrane (reversible), EC 2.3.1.158
   triglyceride (1-16:1, 2-18:1, 3-18:1) + 1-acylglycerophosphocholine (18:1) → diglyceride (1-16:1, 2-18:1) + phosphatidylcholine (1-18:1, 2-18:1)  (endoplasmic reticulum membrane)
   Genes: C5DT49_ZYGRC

219. PC (1-16:0, 2-18:1) diacylglycerol (1-16:1, 2-18:1) acyltransferase, ER membrane, EC 2.3.1.158
   diglyceride (1-16:1, 2-18:1) + phosphatidylcholine (1-16:0, 2-18:1) → triglyceride (1-16:1, 2-18:1, 3-18:1) + 1-acylglycerophosphocholine (16:0)  (endoplasmic reticulum membrane)
   Genes: C5DT49_ZYGRC

220. PC (1-16:1, 2-18:1) diacylglycerol (1-16:1, 2-18:1) acyltransferase, ER membrane (reversible), EC 2.3.1.158
   triglyceride (1-16:1, 2-18:1, 3-18:1) + 1-acylglycerophosphocholine (16:1) → diglyceride (1-16:1, 2-18:1) + phosphatidylcholine (1-16:1, 2-18:1)  (endoplasmic reticulum membrane)
   Genes: C5DT49_ZYGRC

221. PC (1-16:1, 2-18:1) diacylglycerol (1-16:1, 2-18:1) acyltransferase, ER membrane, EC 2.3.1.158
   diglyceride (1-16:1, 2-18:1) + phosphatidylcholine (1-16:1, 2-18:1) → triglyceride (1-16:1, 2-18:1, 3-18:1) + 1-acylglycerophosphocholine (16:1)  (endoplasmic reticulum membrane)
   Genes: C5DT49_ZYGRC

222. PC (1-16:1, 2-16:1) diacylglycerol (1-18:0, 2-18:1) acyltransferase, ER membrane (reversible), EC 2.3.1.158
   triglyceride (1-18:0, 2-18:1, 3-16:1) + 1-acylglycerophosphocholine (16:1) → diglyceride (1-18:0, 2-18:1) + phosphatidylcholine (1-16:1, 2-16:1)  (endoplasmic reticulum membrane)
   Genes: C5DT49_ZYGRC

223. diacylglycerol acyltransferase (1-18:0, 2-18:1, 3-16:0), ER membrane, EC 2.3.1.20, 2.3.1.22, 2.3.1.26
   palmitoyl-CoA + diglyceride (1-18:0, 2-18:1) → CoA + triglyceride (1-18:0, 2-18:1, 3-16:0)  (endoplasmic reticulum membrane)
   Genes: C5DVR1_ZYGRC or C5DXS1_ZYGRC

224. diacylglycerol acyltransferase (1-18:0, 2-18:1, 3-16:1), ER membrane, EC 2.3.1.20, 2.3.1.22, 2.3.1.26
   palmitoleoyl-CoA(4-) + diglyceride (1-18:0, 2-18:1) → CoA + triglyceride (1-18:0, 2-18:1, 3-16:1)  (endoplasmic reticulum membrane)
   Genes: C5DVR1_ZYGRC or C5DXS1_ZYGRC

225. PE (1-16:0, 2-16:1) diacylglycerol (1-18:0, 2-18:1) acyltransferase, ER membrane (reversible), EC 2.3.1.158
   triglyceride (1-18:0, 2-18:1, 3-16:1) + 1-acylglycerophosphoethanolamine (16:0) → diglyceride (1-18:0, 2-18:1) + phosphatidylethanolamine (1-16:0, 2-16:1)  (endoplasmic reticulum membrane)
   Genes: C5DT49_ZYGRC

226. diacylglycerol acyltransferase (1-18:0, 2-18:1, 3-18:0), ER membrane, EC 2.3.1.20, 2.3.1.22, 2.3.1.26
   stearoyl-CoA + diglyceride (1-18:0, 2-18:1) → CoA + triglyceride (1-18:0, 2-18:1, 3-18:0)  (endoplasmic reticulum membrane)
   Genes: C5DVR1_ZYGRC or C5DXS1_ZYGRC

227. diacylglycerol acyltransferase (1-18:0, 2-18:1, 3-18:1), ER membrane, EC 2.3.1.20, 2.3.1.22, 2.3.1.26
   oleoyl-CoA + diglyceride (1-18:0, 2-18:1) → CoA + triglyceride (1-18:0, 2-18:1, 3-18:1)  (endoplasmic reticulum membrane)
   Genes: C5DVR1_ZYGRC or C5DXS1_ZYGRC

228. PE (1-16:0, 2-18:1) diacylglycerol (1-18:0, 2-18:1) acyltransferase, ER membrane (reversible), EC 2.3.1.158
   triglyceride (1-18:0, 2-18:1, 3-18:1) + 1-acylglycerophosphoethanolamine (16:0) → diglyceride (1-18:0, 2-18:1) + phosphatidylethanolamine (1-16:0, 2-18:1)  (endoplasmic reticulum membrane)
   Genes: C5DT49_ZYGRC

229. PE (1-16:0, 2-16:1) diacylglycerol (1-18:0, 2-18:1) acyltransferase, ER membrane, EC 2.3.1.158
   diglyceride (1-18:0, 2-18:1) + phosphatidylethanolamine (1-16:0, 2-16:1) → triglyceride (1-18:0, 2-18:1, 3-16:1) + 1-acylglycerophosphoethanolamine (16:0)  (endoplasmic reticulum membrane)
   Genes: C5DT49_ZYGRC

230. PE (1-16:1, 2-16:1) diacylglycerol (1-18:0, 2-18:1) acyltransferase, ER membrane (reversible), EC 2.3.1.158
   triglyceride (1-18:0, 2-18:1, 3-16:1) + 1-acylglycerophosphoethanolamine (16:1) → diglyceride (1-18:0, 2-18:1) + phosphatidylethanolamine (1-16:1, 2-16:1)  (endoplasmic reticulum membrane)
   Genes: C5DT49_ZYGRC

231. PE (1-16:1, 2-16:1) diacylglycerol (1-18:0, 2-18:1) acyltransferase, ER membrane, EC 2.3.1.158
   diglyceride (1-18:0, 2-18:1) + phosphatidylethanolamine (1-16:1, 2-16:1) → triglyceride (1-18:0, 2-18:1, 3-16:1) + 1-acylglycerophosphoethanolamine (16:1)  (endoplasmic reticulum membrane)
   Genes: C5DT49_ZYGRC

232. PE (1-18:0, 2-16:1) diacylglycerol (1-18:0, 2-18:1) acyltransferase, ER membrane (reversible), EC 2.3.1.158
   triglyceride (1-18:0, 2-18:1, 3-16:1) + 1-acylglycerophosphoethanolamine (18:0) → diglyceride (1-18:0, 2-18:1) + phosphatidylethanolamine (1-18:0, 2-16:1)  (endoplasmic reticulum membrane)
   Genes: C5DT49_ZYGRC

233. PE (1-18:0, 2-16:1) diacylglycerol (1-18:0, 2-18:1) acyltransferase, ER membrane, EC 2.3.1.158
   diglyceride (1-18:0, 2-18:1) + phosphatidylethanolamine (1-18:0, 2-16:1) → triglyceride (1-18:0, 2-18:1, 3-16:1) + 1-acylglycerophosphoethanolamine (18:0)  (endoplasmic reticulum membrane)
   Genes: C5DT49_ZYGRC

234. PE (1-18:1, 2-16:1) diacylglycerol (1-18:0, 2-18:1) acyltransferase, ER membrane (reversible), EC 2.3.1.158
   triglyceride (1-18:0, 2-18:1, 3-16:1) + 1-acylglycerophosphoethanolamine (18:1) → diglyceride (1-18:0, 2-18:1) + phosphatidylethanolamine (1-18:1, 2-16:1)  (endoplasmic reticulum membrane)
   Genes: C5DT49_ZYGRC

235. PE (1-18:1, 2-16:1) diacylglycerol (1-18:0, 2-18:1) acyltransferase, ER membrane, EC 2.3.1.158
   diglyceride (1-18:0, 2-18:1) + phosphatidylethanolamine (1-18:1, 2-16:1) → triglyceride (1-18:0, 2-18:1, 3-16:1) + 1-acylglycerophosphoethanolamine (18:1)  (endoplasmic reticulum membrane)
   Genes: C5DT49_ZYGRC

236. PC (1-16:0, 2-16:1) diacylglycerol (1-18:0, 2-18:1) acyltransferase, ER membrane (reversible), EC 2.3.1.158
   triglyceride (1-18:0, 2-18:1, 3-16:1) + 1-acylglycerophosphocholine (16:0) → diglyceride (1-18:0, 2-18:1) + phosphatidylcholine (1-16:0, 2-16:1)  (endoplasmic reticulum membrane)
   Genes: C5DT49_ZYGRC

237. PE (1-16:0, 2-18:1) diacylglycerol (1-18:0, 2-18:1) acyltransferase, ER membrane, EC 2.3.1.158
   diglyceride (1-18:0, 2-18:1) + phosphatidylethanolamine (1-16:0, 2-18:1) → triglyceride (1-18:0, 2-18:1, 3-18:1) + 1-acylglycerophosphoethanolamine (16:0)  (endoplasmic reticulum membrane)
   Genes: C5DT49_ZYGRC

238. PE (1-16:1, 2-18:1) diacylglycerol (1-18:0, 2-18:1) acyltransferase, ER membrane (reversible), EC 2.3.1.158
   triglyceride (1-18:0, 2-18:1, 3-18:1) + 1-acylglycerophosphoethanolamine (16:1) → diglyceride (1-18:0, 2-18:1) + phosphatidylethanolamine (1-16:1, 2-18:1)  (endoplasmic reticulum membrane)
   Genes: C5DT49_ZYGRC

239. PE (1-16:1, 2-18:1) diacylglycerol (1-18:0, 2-18:1) acyltransferase, ER membrane, EC 2.3.1.158
   diglyceride (1-18:0, 2-18:1) + phosphatidylethanolamine (1-16:1, 2-18:1) → triglyceride (1-18:0, 2-18:1, 3-18:1) + 1-acylglycerophosphoethanolamine (16:1)  (endoplasmic reticulum membrane)
   Genes: C5DT49_ZYGRC

240. PE (1-18:0, 2-18:1) diacylglycerol (1-18:0, 2-18:1) acyltransferase, ER membrane (reversible), EC 2.3.1.158
   triglyceride (1-18:0, 2-18:1, 3-18:1) + 1-acylglycerophosphoethanolamine (18:0) → diglyceride (1-18:0, 2-18:1) + phosphatidylethanolamine (1-18:0, 2-18:1)  (endoplasmic reticulum membrane)
   Genes: C5DT49_ZYGRC

241. PE (1-18:0, 2-18:1) diacylglycerol (1-18:0, 2-18:1) acyltransferase, ER membrane, EC 2.3.1.158
   diglyceride (1-18:0, 2-18:1) + phosphatidylethanolamine (1-18:0, 2-18:1) → triglyceride (1-18:0, 2-18:1, 3-18:1) + 1-acylglycerophosphoethanolamine (18:0)  (endoplasmic reticulum membrane)
   Genes: C5DT49_ZYGRC

242. PE (1-18:1, 2-18:1) diacylglycerol (1-18:0, 2-18:1) acyltransferase, ER membrane (reversible), EC 2.3.1.158
   triglyceride (1-18:0, 2-18:1, 3-18:1) + 1-acylglycerophosphoethanolamine (18:1) → diglyceride (1-18:0, 2-18:1) + phosphatidylethanolamine (1-18:1, 2-18:1)  (endoplasmic reticulum membrane)
   Genes: C5DT49_ZYGRC

243. PE (1-18:1, 2-18:1) diacylglycerol (1-18:0, 2-18:1) acyltransferase, ER membrane, EC 2.3.1.158
   diglyceride (1-18:0, 2-18:1) + phosphatidylethanolamine (1-18:1, 2-18:1) → triglyceride (1-18:0, 2-18:1, 3-18:1) + 1-acylglycerophosphoethanolamine (18:1)  (endoplasmic reticulum membrane)
   Genes: C5DT49_ZYGRC

244. PC (1-16:0, 2-18:1) diacylglycerol (1-18:0, 2-18:1) acyltransferase, ER membrane (reversible), EC 2.3.1.158
   triglyceride (1-18:0, 2-18:1, 3-18:1) + 1-acylglycerophosphocholine (16:0) → diglyceride (1-18:0, 2-18:1) + phosphatidylcholine (1-16:0, 2-18:1)  (endoplasmic reticulum membrane)
   Genes: C5DT49_ZYGRC

245. PC (1-16:0, 2-16:1) diacylglycerol (1-18:0, 2-18:1) acyltransferase, ER membrane, EC 2.3.1.158
   diglyceride (1-18:0, 2-18:1) + phosphatidylcholine (1-16:0, 2-16:1) → triglyceride (1-18:0, 2-18:1, 3-16:1) + 1-acylglycerophosphocholine (16:0)  (endoplasmic reticulum membrane)
   Genes: C5DT49_ZYGRC

246. PC (1-18:0, 2-16:1) diacylglycerol (1-18:0, 2-18:1) acyltransferase, ER membrane (reversible), EC 2.3.1.158
   triglyceride (1-18:0, 2-18:1, 3-16:1) + 1-acylglycerophosphocholine (18:0) → diglyceride (1-18:0, 2-18:1) + phosphatidylcholine (1-18:0, 2-16:1)  (endoplasmic reticulum membrane)
   Genes: C5DT49_ZYGRC

247. PC (1-16:1, 2-16:1) diacylglycerol (1-18:0, 2-18:1) acyltransferase, ER membrane, EC 2.3.1.158
   diglyceride (1-18:0, 2-18:1) + phosphatidylcholine (1-16:1, 2-16:1) → triglyceride (1-18:0, 2-18:1, 3-16:1) + 1-acylglycerophosphocholine (16:1)  (endoplasmic reticulum membrane)
   Genes: C5DT49_ZYGRC

248. PC (1-18:1, 2-16:1) diacylglycerol (1-18:0, 2-18:1) acyltransferase, ER membrane (reversible), EC 2.3.1.158
   triglyceride (1-18:0, 2-18:1, 3-16:1) + 1-acylglycerophosphocholine (18:1) → diglyceride (1-18:0, 2-18:1) + phosphatidylcholine (1-18:1, 2-16:1)  (endoplasmic reticulum membrane)
   Genes: C5DT49_ZYGRC

249. PC (1-18:0, 2-16:1) diacylglycerol (1-18:0, 2-18:1) acyltransferase, ER membrane, EC 2.3.1.158
   diglyceride (1-18:0, 2-18:1) + phosphatidylcholine (1-18:0, 2-16:1) → triglyceride (1-18:0, 2-18:1, 3-16:1) + 1-acylglycerophosphocholine (18:0)  (endoplasmic reticulum membrane)
   Genes: C5DT49_ZYGRC

250. PC (1-18:0, 2-18:1) diacylglycerol (1-18:0, 2-18:1) acyltransferase, ER membrane (reversible), EC 2.3.1.158
   triglyceride (1-18:0, 2-18:1, 3-18:1) + 1-acylglycerophosphocholine (18:0) → diglyceride (1-18:0, 2-18:1) + phosphatidylcholine (1-18:0, 2-18:1)  (endoplasmic reticulum membrane)
   Genes: C5DT49_ZYGRC

251. PC (1-18:1, 2-16:1) diacylglycerol (1-18:0, 2-18:1) acyltransferase, ER membrane, EC 2.3.1.158
   diglyceride (1-18:0, 2-18:1) + phosphatidylcholine (1-18:1, 2-16:1) → triglyceride (1-18:0, 2-18:1, 3-16:1) + 1-acylglycerophosphocholine (18:1)  (endoplasmic reticulum membrane)
   Genes: C5DT49_ZYGRC

252. PC (1-18:1, 2-18:1) diacylglycerol (1-18:0, 2-18:1) acyltransferase, ER membrane (reversible), EC 2.3.1.158
   triglyceride (1-18:0, 2-18:1, 3-18:1) + 1-acylglycerophosphocholine (18:1) → diglyceride (1-18:0, 2-18:1) + phosphatidylcholine (1-18:1, 2-18:1)  (endoplasmic reticulum membrane)
   Genes: C5DT49_ZYGRC

253. PC (1-16:0, 2-18:1) diacylglycerol (1-18:0, 2-18:1) acyltransferase, ER membrane, EC 2.3.1.158
   diglyceride (1-18:0, 2-18:1) + phosphatidylcholine (1-16:0, 2-18:1) → triglyceride (1-18:0, 2-18:1, 3-18:1) + 1-acylglycerophosphocholine (16:0)  (endoplasmic reticulum membrane)
   Genes: C5DT49_ZYGRC

254. PC (1-16:1, 2-18:1) diacylglycerol (1-18:0, 2-18:1) acyltransferase, ER membrane (reversible), EC 2.3.1.158
   triglyceride (1-18:0, 2-18:1, 3-18:1) + 1-acylglycerophosphocholine (16:1) → diglyceride (1-18:0, 2-18:1) + phosphatidylcholine (1-16:1, 2-18:1)  (endoplasmic reticulum membrane)
   Genes: C5DT49_ZYGRC

255. PC (1-16:1, 2-18:1) diacylglycerol (1-18:0, 2-18:1) acyltransferase, ER membrane, EC 2.3.1.158
   diglyceride (1-18:0, 2-18:1) + phosphatidylcholine (1-16:1, 2-18:1) → triglyceride (1-18:0, 2-18:1, 3-18:1) + 1-acylglycerophosphocholine (16:1)  (endoplasmic reticulum membrane)
   Genes: C5DT49_ZYGRC

256. PC (1-16:1, 2-16:1) diacylglycerol (1-18:1, 2-18:1) acyltransferase, ER membrane (reversible), EC 2.3.1.158
   triglyceride (1-18:1, 2-18:1, 3-16:1) + 1-acylglycerophosphocholine (16:1) → diglyceride (1-18:1, 2-18:1) + phosphatidylcholine (1-16:1, 2-16:1)  (endoplasmic reticulum membrane)
   Genes: C5DT49_ZYGRC

257. diacylglycerol acyltransferase (1-18:1, 2-18:1, 3-16:0), ER membrane, EC 2.3.1.20, 2.3.1.22, 2.3.1.26
   palmitoyl-CoA + diglyceride (1-18:1, 2-18:1) → CoA + triglyceride (1-18:1, 2-18:1, 3-16:0)  (endoplasmic reticulum membrane)
   Genes: C5DVR1_ZYGRC or C5DXS1_ZYGRC

258. diacylglycerol acyltransferase (1-18:1, 2-18:1, 3-16:1), ER membrane, EC 2.3.1.20, 2.3.1.22, 2.3.1.26
   palmitoleoyl-CoA(4-) + diglyceride (1-18:1, 2-18:1) → CoA + triglyceride (1-18:1, 2-18:1, 3-16:1)  (endoplasmic reticulum membrane)
   Genes: C5DVR1_ZYGRC or C5DXS1_ZYGRC

259. PE (1-16:0, 2-16:1) diacylglycerol (1-18:1, 2-18:1) acyltransferase, ER membrane (reversible), EC 2.3.1.158
   triglyceride (1-18:1, 2-18:1, 3-16:1) + 1-acylglycerophosphoethanolamine (16:0) → diglyceride (1-18:1, 2-18:1) + phosphatidylethanolamine (1-16:0, 2-16:1)  (endoplasmic reticulum membrane)
   Genes: C5DT49_ZYGRC

260. diacylglycerol acyltransferase (1-18:1, 2-18:1, 3-18:0), ER membrane, EC 2.3.1.20, 2.3.1.22, 2.3.1.26
   stearoyl-CoA + diglyceride (1-18:1, 2-18:1) → CoA + triglyceride (1-18:1, 2-18:1, 3-18:0)  (endoplasmic reticulum membrane)
   Genes: C5DVR1_ZYGRC or C5DXS1_ZYGRC

261. diacylglycerol acyltransferase (1-18:1, 2-18:1, 3-18:1), ER membrane, EC 2.3.1.20, 2.3.1.22, 2.3.1.26
   oleoyl-CoA + diglyceride (1-18:1, 2-18:1) → CoA + triglyceride (1-18:1, 2-18:1, 3-18:1)  (endoplasmic reticulum membrane)
   Genes: C5DVR1_ZYGRC or C5DXS1_ZYGRC

262. PE (1-16:0, 2-18:1) diacylglycerol (1-18:1, 2-18:1) acyltransferase, ER membrane (reversible), EC 2.3.1.158
   triglyceride (1-18:1, 2-18:1, 3-18:1) + 1-acylglycerophosphoethanolamine (16:0) → diglyceride (1-18:1, 2-18:1) + phosphatidylethanolamine (1-16:0, 2-18:1)  (endoplasmic reticulum membrane)
   Genes: C5DT49_ZYGRC

263. PE (1-16:0, 2-16:1) diacylglycerol (1-18:1, 2-18:1) acyltransferase, ER membrane, EC 2.3.1.158
   diglyceride (1-18:1, 2-18:1) + phosphatidylethanolamine (1-16:0, 2-16:1) → triglyceride (1-18:1, 2-18:1, 3-16:1) + 1-acylglycerophosphoethanolamine (16:0)  (endoplasmic reticulum membrane)
   Genes: C5DT49_ZYGRC

264. PE (1-16:1, 2-16:1) diacylglycerol (1-18:1, 2-18:1) acyltransferase, ER membrane (reversible), EC 2.3.1.158
   triglyceride (1-18:1, 2-18:1, 3-16:1) + 1-acylglycerophosphoethanolamine (16:1) → diglyceride (1-18:1, 2-18:1) + phosphatidylethanolamine (1-16:1, 2-16:1)  (endoplasmic reticulum membrane)
   Genes: C5DT49_ZYGRC

265. PE (1-16:1, 2-16:1) diacylglycerol (1-18:1, 2-18:1) acyltransferase, ER membrane, EC 2.3.1.158
   diglyceride (1-18:1, 2-18:1) + phosphatidylethanolamine (1-16:1, 2-16:1) → triglyceride (1-18:1, 2-18:1, 3-16:1) + 1-acylglycerophosphoethanolamine (16:1)  (endoplasmic reticulum membrane)
   Genes: C5DT49_ZYGRC

266. PE (1-18:0, 2-16:1) diacylglycerol (1-18:1, 2-18:1) acyltransferase, ER membrane (reversible), EC 2.3.1.158
   triglyceride (1-18:1, 2-18:1, 3-16:1) + 1-acylglycerophosphoethanolamine (18:0) → diglyceride (1-18:1, 2-18:1) + phosphatidylethanolamine (1-18:0, 2-16:1)  (endoplasmic reticulum membrane)
   Genes: C5DT49_ZYGRC

267. PE (1-18:0, 2-16:1) diacylglycerol (1-18:1, 2-18:1) acyltransferase, ER membrane, EC 2.3.1.158
   diglyceride (1-18:1, 2-18:1) + phosphatidylethanolamine (1-18:0, 2-16:1) → triglyceride (1-18:1, 2-18:1, 3-16:1) + 1-acylglycerophosphoethanolamine (18:0)  (endoplasmic reticulum membrane)
   Genes: C5DT49_ZYGRC

268. PE (1-18:1, 2-16:1) diacylglycerol (1-18:1, 2-18:1) acyltransferase, ER membrane (reversible), EC 2.3.1.158
   triglyceride (1-18:1, 2-18:1, 3-16:1) + 1-acylglycerophosphoethanolamine (18:1) → diglyceride (1-18:1, 2-18:1) + phosphatidylethanolamine (1-18:1, 2-16:1)  (endoplasmic reticulum membrane)
   Genes: C5DT49_ZYGRC

269. PE (1-18:1, 2-16:1) diacylglycerol (1-18:1, 2-18:1) acyltransferase, ER membrane, EC 2.3.1.158
   diglyceride (1-18:1, 2-18:1) + phosphatidylethanolamine (1-18:1, 2-16:1) → triglyceride (1-18:1, 2-18:1, 3-16:1) + 1-acylglycerophosphoethanolamine (18:1)  (endoplasmic reticulum membrane)
   Genes: C5DT49_ZYGRC

270. PC (1-16:0, 2-16:1) diacylglycerol (1-18:1, 2-18:1) acyltransferase, ER membrane (reversible), EC 2.3.1.158
   triglyceride (1-18:1, 2-18:1, 3-16:1) + 1-acylglycerophosphocholine (16:0) → diglyceride (1-18:1, 2-18:1) + phosphatidylcholine (1-16:0, 2-16:1)  (endoplasmic reticulum membrane)
   Genes: C5DT49_ZYGRC

271. PE (1-16:0, 2-18:1) diacylglycerol (1-18:1, 2-18:1) acyltransferase, ER membrane, EC 2.3.1.158
   diglyceride (1-18:1, 2-18:1) + phosphatidylethanolamine (1-16:0, 2-18:1) → triglyceride (1-18:1, 2-18:1, 3-18:1) + 1-acylglycerophosphoethanolamine (16:0)  (endoplasmic reticulum membrane)
   Genes: C5DT49_ZYGRC

272. PE (1-16:1, 2-18:1) diacylglycerol (1-18:1, 2-18:1) acyltransferase, ER membrane (reversible), EC 2.3.1.158
   triglyceride (1-18:1, 2-18:1, 3-18:1) + 1-acylglycerophosphoethanolamine (16:1) → diglyceride (1-18:1, 2-18:1) + phosphatidylethanolamine (1-16:1, 2-18:1)  (endoplasmic reticulum membrane)
   Genes: C5DT49_ZYGRC

273. PE (1-16:1, 2-18:1) diacylglycerol (1-18:1, 2-18:1) acyltransferase, ER membrane, EC 2.3.1.158
   diglyceride (1-18:1, 2-18:1) + phosphatidylethanolamine (1-16:1, 2-18:1) → triglyceride (1-18:1, 2-18:1, 3-18:1) + 1-acylglycerophosphoethanolamine (16:1)  (endoplasmic reticulum membrane)
   Genes: C5DT49_ZYGRC

274. PE (1-18:0, 2-18:1) diacylglycerol (1-18:1, 2-18:1) acyltransferase, ER membrane (reversible), EC 2.3.1.158
   triglyceride (1-18:1, 2-18:1, 3-18:1) + 1-acylglycerophosphoethanolamine (18:0) → diglyceride (1-18:1, 2-18:1) + phosphatidylethanolamine (1-18:0, 2-18:1)  (endoplasmic reticulum membrane)
   Genes: C5DT49_ZYGRC

275. PE (1-18:0, 2-18:1) diacylglycerol (1-18:1, 2-18:1) acyltransferase, ER membrane, EC 2.3.1.158
   diglyceride (1-18:1, 2-18:1) + phosphatidylethanolamine (1-18:0, 2-18:1) → triglyceride (1-18:1, 2-18:1, 3-18:1) + 1-acylglycerophosphoethanolamine (18:0)  (endoplasmic reticulum membrane)
   Genes: C5DT49_ZYGRC

276. PE (1-18:1, 2-18:1) diacylglycerol (1-18:1, 2-18:1) acyltransferase, ER membrane (reversible), EC 2.3.1.158
   triglyceride (1-18:1, 2-18:1, 3-18:1) + 1-acylglycerophosphoethanolamine (18:1) → diglyceride (1-18:1, 2-18:1) + phosphatidylethanolamine (1-18:1, 2-18:1)  (endoplasmic reticulum membrane)
   Genes: C5DT49_ZYGRC

277. PE (1-18:1, 2-18:1) diacylglycerol (1-18:1, 2-18:1) acyltransferase, ER membrane, EC 2.3.1.158
   diglyceride (1-18:1, 2-18:1) + phosphatidylethanolamine (1-18:1, 2-18:1) → triglyceride (1-18:1, 2-18:1, 3-18:1) + 1-acylglycerophosphoethanolamine (18:1)  (endoplasmic reticulum membrane)
   Genes: C5DT49_ZYGRC

278. PC (1-16:0, 2-18:1) diacylglycerol (1-18:1, 2-18:1) acyltransferase, ER membrane (reversible), EC 2.3.1.158
   triglyceride (1-18:1, 2-18:1, 3-18:1) + 1-acylglycerophosphocholine (16:0) → diglyceride (1-18:1, 2-18:1) + phosphatidylcholine (1-16:0, 2-18:1)  (endoplasmic reticulum membrane)
   Genes: C5DT49_ZYGRC

279. PC (1-16:0, 2-16:1) diacylglycerol (1-18:1, 2-18:1) acyltransferase, ER membrane, EC 2.3.1.158
   diglyceride (1-18:1, 2-18:1) + phosphatidylcholine (1-16:0, 2-16:1) → triglyceride (1-18:1, 2-18:1, 3-16:1) + 1-acylglycerophosphocholine (16:0)  (endoplasmic reticulum membrane)
   Genes: C5DT49_ZYGRC

280. PC (1-18:0, 2-16:1) diacylglycerol (1-18:1, 2-18:1) acyltransferase, ER membrane (reversible), EC 2.3.1.158
   triglyceride (1-18:1, 2-18:1, 3-16:1) + 1-acylglycerophosphocholine (18:0) → diglyceride (1-18:1, 2-18:1) + phosphatidylcholine (1-18:0, 2-16:1)  (endoplasmic reticulum membrane)
   Genes: C5DT49_ZYGRC

281. PC (1-16:1, 2-16:1) diacylglycerol (1-18:1, 2-18:1) acyltransferase, ER membrane, EC 2.3.1.158
   diglyceride (1-18:1, 2-18:1) + phosphatidylcholine (1-16:1, 2-16:1) → triglyceride (1-18:1, 2-18:1, 3-16:1) + 1-acylglycerophosphocholine (16:1)  (endoplasmic reticulum membrane)
   Genes: C5DT49_ZYGRC

282. PC (1-18:1, 2-16:1) diacylglycerol (1-18:1, 2-18:1) acyltransferase, ER membrane (reversible), EC 2.3.1.158
   triglyceride (1-18:1, 2-18:1, 3-16:1) + 1-acylglycerophosphocholine (18:1) → diglyceride (1-18:1, 2-18:1) + phosphatidylcholine (1-18:1, 2-16:1)  (endoplasmic reticulum membrane)
   Genes: C5DT49_ZYGRC

283. PC (1-18:0, 2-16:1) diacylglycerol (1-18:1, 2-18:1) acyltransferase, ER membrane, EC 2.3.1.158
   diglyceride (1-18:1, 2-18:1) + phosphatidylcholine (1-18:0, 2-16:1) → triglyceride (1-18:1, 2-18:1, 3-16:1) + 1-acylglycerophosphocholine (18:0)  (endoplasmic reticulum membrane)
   Genes: C5DT49_ZYGRC

284. PC (1-18:0, 2-18:1) diacylglycerol (1-18:1, 2-18:1) acyltransferase, ER membrane (reversible), EC 2.3.1.158
   triglyceride (1-18:1, 2-18:1, 3-18:1) + 1-acylglycerophosphocholine (18:0) → diglyceride (1-18:1, 2-18:1) + phosphatidylcholine (1-18:0, 2-18:1)  (endoplasmic reticulum membrane)
   Genes: C5DT49_ZYGRC

285. PC (1-18:1, 2-16:1) diacylglycerol (1-18:1, 2-18:1) acyltransferase, ER membrane, EC 2.3.1.158
   diglyceride (1-18:1, 2-18:1) + phosphatidylcholine (1-18:1, 2-16:1) → triglyceride (1-18:1, 2-18:1, 3-16:1) + 1-acylglycerophosphocholine (18:1)  (endoplasmic reticulum membrane)
   Genes: C5DT49_ZYGRC

286. PC (1-18:1, 2-18:1) diacylglycerol (1-18:1, 2-18:1) acyltransferase, ER membrane (reversible), EC 2.3.1.158
   triglyceride (1-18:1, 2-18:1, 3-18:1) + 1-acylglycerophosphocholine (18:1) → diglyceride (1-18:1, 2-18:1) + phosphatidylcholine (1-18:1, 2-18:1)  (endoplasmic reticulum membrane)
   Genes: C5DT49_ZYGRC

287. PC (1-16:0, 2-18:1) diacylglycerol (1-18:1, 2-18:1) acyltransferase, ER membrane, EC 2.3.1.158
   diglyceride (1-18:1, 2-18:1) + phosphatidylcholine (1-16:0, 2-18:1) → triglyceride (1-18:1, 2-18:1, 3-18:1) + 1-acylglycerophosphocholine (16:0)  (endoplasmic reticulum membrane)
   Genes: C5DT49_ZYGRC

288. PC (1-16:1, 2-18:1) diacylglycerol (1-18:1, 2-18:1) acyltransferase, ER membrane (reversible), EC 2.3.1.158
   triglyceride (1-18:1, 2-18:1, 3-18:1) + 1-acylglycerophosphocholine (16:1) → diglyceride (1-18:1, 2-18:1) + phosphatidylcholine (1-16:1, 2-18:1)  (endoplasmic reticulum membrane)
   Genes: C5DT49_ZYGRC

289. PC (1-16:1, 2-18:1) diacylglycerol (1-18:1, 2-18:1) acyltransferase, ER membrane, EC 2.3.1.158
   diglyceride (1-18:1, 2-18:1) + phosphatidylcholine (1-16:1, 2-18:1) → triglyceride (1-18:1, 2-18:1, 3-18:1) + 1-acylglycerophosphocholine (16:1)  (endoplasmic reticulum membrane)
   Genes: C5DT49_ZYGRC

290. PC (1-18:0, 2-18:1) diacylglycerol (1-18:1, 2-18:1) acyltransferase, ER membrane, EC 2.3.1.158
   diglyceride (1-18:1, 2-18:1) + phosphatidylcholine (1-18:0, 2-18:1) → triglyceride (1-18:1, 2-18:1, 3-18:1) + 1-acylglycerophosphocholine (18:0)  (endoplasmic reticulum membrane)
   Genes: C5DT49_ZYGRC

291. PC (1-18:1, 2-18:1) diacylglycerol (1-18:1, 2-18:1) acyltransferase, ER membrane, EC 2.3.1.158
   diglyceride (1-18:1, 2-18:1) + phosphatidylcholine (1-18:1, 2-18:1) → triglyceride (1-18:1, 2-18:1, 3-18:1) + 1-acylglycerophosphocholine (18:1)  (endoplasmic reticulum membrane)
   Genes: C5DT49_ZYGRC

292. PC (1-18:1, 2-18:1) diacylglycerol (1-16:0, 2-16:1) acyltransferase, ER membrane, EC 2.3.1.158
   diglyceride (1-16:0, 2-16:1) + phosphatidylcholine (1-18:1, 2-18:1) → triglyceride (1-16:0, 2-16:1, 3-18:1) + 1-acylglycerophosphocholine (18:1)  (endoplasmic reticulum membrane)
   Genes: C5DT49_ZYGRC

293. PC (1-18:1, 2-18:1) diacylglycerol (1-16:1, 2-16:1) acyltransferase, ER membrane, EC 2.3.1.158
   diglyceride (1-16:1, 2-16:1) + phosphatidylcholine (1-18:1, 2-18:1) → triglyceride (1-16:1, 2-16:1, 3-18:1) + 1-acylglycerophosphocholine (18:1)  (endoplasmic reticulum membrane)
   Genes: C5DT49_ZYGRC

294. PC (1-18:1, 2-18:1) diacylglycerol (1-18:0, 2-16:1) acyltransferase, ER membrane, EC 2.3.1.158
   diglyceride (1-18:0, 2-16:1) + phosphatidylcholine (1-18:1, 2-18:1) → triglyceride (1-18:0, 2-16:1, 3-18:1) + 1-acylglycerophosphocholine (18:1)  (endoplasmic reticulum membrane)
   Genes: C5DT49_ZYGRC

295. PC (1-18:1, 2-18:1) diacylglycerol (1-18:1, 2-16:1) acyltransferase, ER membrane, EC 2.3.1.158
   diglyceride (1-18:1, 2-16:1) + phosphatidylcholine (1-18:1, 2-18:1) → triglyceride (1-18:1, 2-16:1, 3-18:1) + 1-acylglycerophosphocholine (18:1)  (endoplasmic reticulum membrane)
   Genes: C5DT49_ZYGRC

296. PC (1-18:1, 2-18:1) diacylglycerol (1-16:0, 2-18:1) acyltransferase, ER membrane, EC 2.3.1.158
   diglyceride (1-16:0, 2-18:1) + phosphatidylcholine (1-18:1, 2-18:1) → triglyceride (1-16:0, 2-18:1, 3-18:1) + 1-acylglycerophosphocholine (18:1)  (endoplasmic reticulum membrane)
   Genes: C5DT49_ZYGRC

297. PC (1-18:1, 2-18:1) diacylglycerol (1-16:1, 2-18:1) acyltransferase, ER membrane, EC 2.3.1.158
   diglyceride (1-16:1, 2-18:1) + phosphatidylcholine (1-18:1, 2-18:1) → triglyceride (1-16:1, 2-18:1, 3-18:1) + 1-acylglycerophosphocholine (18:1)  (endoplasmic reticulum membrane)
   Genes: C5DT49_ZYGRC

298. PC (1-18:1, 2-18:1) diacylglycerol (1-18:0, 2-18:1) acyltransferase, ER membrane, EC 2.3.1.158
   diglyceride (1-18:0, 2-18:1) + phosphatidylcholine (1-18:1, 2-18:1) → triglyceride (1-18:0, 2-18:1, 3-18:1) + 1-acylglycerophosphocholine (18:1)  (endoplasmic reticulum membrane)
   Genes: C5DT49_ZYGRC

299. PC (1-18:0, 2-18:1) diacylglycerol (1-16:1, 2-16:1) acyltransferase, ER membrane, EC 2.3.1.158
   diglyceride (1-16:1, 2-16:1) + phosphatidylcholine (1-18:0, 2-18:1) → triglyceride (1-16:1, 2-16:1, 3-18:1) + 1-acylglycerophosphocholine (18:0)  (endoplasmic reticulum membrane)
   Genes: C5DT49_ZYGRC

300. PC (1-18:0, 2-18:1) diacylglycerol (1-18:0, 2-16:1) acyltransferase, ER membrane, EC 2.3.1.158
   diglyceride (1-18:0, 2-16:1) + phosphatidylcholine (1-18:0, 2-18:1) → triglyceride (1-18:0, 2-16:1, 3-18:1) + 1-acylglycerophosphocholine (18:0)  (endoplasmic reticulum membrane)
   Genes: C5DT49_ZYGRC

301. PC (1-18:0, 2-18:1) diacylglycerol (1-18:1, 2-16:1) acyltransferase, ER membrane, EC 2.3.1.158
   diglyceride (1-18:1, 2-16:1) + phosphatidylcholine (1-18:0, 2-18:1) → triglyceride (1-18:1, 2-16:1, 3-18:1) + 1-acylglycerophosphocholine (18:0)  (endoplasmic reticulum membrane)
   Genes: C5DT49_ZYGRC

302. PC (1-18:0, 2-18:1) diacylglycerol (1-16:0, 2-18:1) acyltransferase, ER membrane, EC 2.3.1.158
   diglyceride (1-16:0, 2-18:1) + phosphatidylcholine (1-18:0, 2-18:1) → triglyceride (1-16:0, 2-18:1, 3-18:1) + 1-acylglycerophosphocholine (18:0)  (endoplasmic reticulum membrane)
   Genes: C5DT49_ZYGRC

303. PC (1-18:0, 2-18:1) diacylglycerol (1-16:1, 2-18:1) acyltransferase, ER membrane, EC 2.3.1.158
   diglyceride (1-16:1, 2-18:1) + phosphatidylcholine (1-18:0, 2-18:1) → triglyceride (1-16:1, 2-18:1, 3-18:1) + 1-acylglycerophosphocholine (18:0)  (endoplasmic reticulum membrane)
   Genes: C5DT49_ZYGRC

304. PC (1-18:0, 2-18:1) diacylglycerol (1-18:0, 2-18:1) acyltransferase, ER membrane, EC 2.3.1.158
   diglyceride (1-18:0, 2-18:1) + phosphatidylcholine (1-18:0, 2-18:1) → triglyceride (1-18:0, 2-18:1, 3-18:1) + 1-acylglycerophosphocholine (18:0)  (endoplasmic reticulum membrane)
   Genes: C5DT49_ZYGRC

305. 1-acyl-sn-glycerol-3-phosphate acyltransferase (1-16:0, 2-18:1), ER membrane (arm)
   oleoyl-CoA + 1-acyl-sn-glycerol 3-phosphate (16:0) → pmet_r_2333  (endoplasmic reticulum membrane)
   Genes: C5DRC3_ZYGRC or C5DWE7_ZYGRC

306. 1-acyl-sn-glycerol-3-phosphate acyltransferase (1-16:0, 2-18:1), ER membrane (No1)
   pmet_r_2333 [endoplasmic reticulum membrane] + 0.0037037 prot_C5DRC3 [cytoplasm] → CoA [endoplasmic reticulum membrane] + phosphatidate (1-16:0, 2-18:1) [endoplasmic reticulum membrane]
   Genes: C5DRC3_ZYGRC

307. PA phosphatase (1-16:0, 2-18:1), ER membrane, EC 3.1.3.4
   H2O + phosphatidate (1-16:0, 2-18:1) → phosphate + diglyceride (1-16:0, 2-18:1)  (endoplasmic reticulum membrane)
   Genes: C5DPZ5_ZYGRC

308. 1-acyl-sn-glycerol-3-phosphate acyltransferase (1-16:0, 2-18:1), ER membrane (No2)
   pmet_r_2333 [endoplasmic reticulum membrane] + 0.0037037 prot_C5DWE7 [cytoplasm] → CoA [endoplasmic reticulum membrane] + phosphatidate (1-16:0, 2-18:1) [endoplasmic reticulum membrane]
   Genes: C5DWE7_ZYGRC

309. glycerol-3-phosphate acyltransferase (16:1), ER membrane, EC 2.3.1.15, 2.3.1.42
   palmitoleoyl-CoA(4-) + glycerol 3-phosphate → CoA + 1-acyl-sn-glycerol 3-phosphate (16:1)  (endoplasmic reticulum membrane)
   Genes: C5E052_ZYGRC or C5DSC3_ZYGRC

310. 1-acyl-sn-glycerol-3-phosphate acyltransferase (1-16:1, 2-16:1), ER membrane, EC 2.3.1.23, 2.3.1.51
   palmitoleoyl-CoA(4-) + 1-acyl-sn-glycerol 3-phosphate (16:1) → CoA + phosphatidate (1-16:1, 2-16:1)  (endoplasmic reticulum membrane)
   Genes: C5DWE7_ZYGRC

Subsystem: Glycerolipid metabolism